Organism: Gracilibacillus dipsosauri. Proteins placed by automatic annotation (unreviewed entries).

Sub-pathway: D-ribose 5-phosphate from beta-D-ribopyranose
Step 2 of 2: ribokinase (EC 2.7.1.15). Genes: rbsK (DLJ74_19765, A0A317KT83), rbsK (DLJ74_16770, A0A317KUL7)
  D-ribose + ATP = D-ribose 5-phosphate + ADP + H(+) [RHEA:13697]

Pathway: D-ribose degradation (carbohydrate metabolism) in Gracilibacillus dipsosauri.
